A KEGG organism pathway
Organism: Thermodesulfobacterium geofontis (Prokaryotes > Bacteria > Thermodesulfobacteriota > Thermodesulfobacterium)
Projected from a reference pathway through KEGG orthologs, so not all of it need apply to this organism.

Reaction sequence 1
(1) D-Ribulose 5-phosphate <=> D-Arabinose 5-phosphate. D-Arabinose 5-phosphate <=> D-Ribulose 5-phosphate (R01530, EC 5.3.1.13). Catalysed by arabinose-5-phosphate isomerase: TOPB45_0196.
(2) D-Arabinose 5-phosphate => 3-Deoxy-D-manno-octulosonate 8-phosphate. 3-Deoxy-D-manno-octulosonate 8-phosphate + Orthophosphate <=> Phosphoenolpyruvate + D-Arabinose 5-phosphate + H2O (R03254, EC 2.5.1.55). Catalysed by 2-dehydro-3-deoxyphosphooctonate aldolase (KDO 8-P synthase): TOPB45_0477.
(3) 3-Deoxy-D-manno-octulosonate 8-phosphate => 3-Deoxy-D-manno-octulosonate. 3-Deoxy-D-manno-octulosonate 8-phosphate + H2O <=> 3-Deoxy-D-manno-octulosonate + Orthophosphate (R03350, EC 3.1.3.45). Catalysed by 3-deoxy-D-manno-octulosonate 8-phosphate phosphatase (KDO 8-P phosphatase): TOPB45_0476.
(4) 3-Deoxy-D-manno-octulosonate => CMP-3-deoxy-D-manno-octulosonate. CTP + 3-Deoxy-D-manno-octulosonate <=> Diphosphate + CMP-3-deoxy-D-manno-octulosonate (R03351, EC 2.7.7.38). Catalysed by 3-deoxy-manno-octulosonate cytidylyltransferase (CMP-KDO synthetase): TOPB45_1080.

Reaction sequence 2
(1) D-Glucose 1-phosphate => dTDP-glucose. dTTP + D-Glucose 1-phosphate <=> Diphosphate + dTDP-glucose (R02328, EC 2.7.7.24). Catalysed by glucose-1-phosphate thymidylyltransferase: TOPB45_0351.
(2) dTDP-glucose => dTDP-4-oxo-6-deoxy-D-glucose. dTDP-glucose <=> dTDP-4-oxo-6-deoxy-D-glucose + H2O (R06513, EC 4.2.1.46). Catalysed by dTDP-glucose 4,6-dehydratase: TOPB45_0355.
(3) dTDP-4-oxo-6-deoxy-D-glucose <=> dTDP-4-dehydro-beta-L-rhamnose (R06514, EC 5.1.3.13). Catalysed by dTDP-4-dehydrorhamnose 3,5-epimerase: TOPB45_0354.
(4) dTDP-4-dehydro-beta-L-rhamnose => dTDP-L-rhamnose. dTDP-L-rhamnose + NADP+ <=> dTDP-4-dehydro-beta-L-rhamnose + NADPH + H+ (R02777, EC 1.1.1.133). Catalysed by dTDP-4-dehydrorhamnose reductase: TOPB45_0356.

Reaction sequence 3 (genes listed for only part of it)
(1) Sedoheptulose 7-phosphate <=> D-glycero-beta-D-manno-Heptose 7-phosphate (R05645, EC 5.3.1.28). Catalysed by D-sedoheptulose 7-phosphate isomerase: TOPB45_0822.
(2) D-glycero-beta-D-manno-Heptose 7-phosphate => D-glycero-beta-D-manno-Heptose 1,7-bisphosphate. ATP + D-glycero-beta-D-manno-Heptose 7-phosphate <=> ADP + D-glycero-beta-D-manno-Heptose 1,7-bisphosphate (R05646, EC 2.7.1.167). Catalysed by D-glycero-beta-D-manno-heptose-7-phosphate kinase: TOPB45_0129.
(3) D-glycero-beta-D-manno-Heptose 1,7-bisphosphate => D-glycero-beta-D-manno-Heptose 1-phosphate. D-glycero-beta-D-manno-Heptose 1,7-bisphosphate + H2O <=> D-glycero-beta-D-manno-Heptose 1-phosphate + Orthophosphate (R05647, EC 3.1.3.82). Catalysed by D-glycero-D-manno-heptose 1,7-bisphosphate phosphatase: TOPB45_1164.
(4) D-glycero-beta-D-manno-Heptose 1-phosphate => ADP-D-glycero-beta-D-manno-heptose. Reaction R05644. No gene is listed for this step.
(5) ADP-D-glycero-beta-D-manno-heptose <=> ADP-L-glycero-beta-D-manno-heptose (R05176, EC 5.1.3.20). Catalysed by ADP-L-glycero-D-manno-heptose 6-epimerase: TOPB45_1460.

Reaction sequence 4 (genes listed for only part of it)
(1) Sedoheptulose 7-phosphate <=> D-glycero-alpha-D-manno-Heptose 7-phosphate (R09769, EC 5.3.1.28). Catalysed by D-sedoheptulose 7-phosphate isomerase: TOPB45_0822.
(2) D-glycero-alpha-D-manno-Heptose 7-phosphate => D-glycero-alpha-D-manno-Heptose 1,7-bisphosphate. Reaction R09770. No gene is listed for this step.
(3) D-glycero-alpha-D-manno-Heptose 1,7-bisphosphate => D-glycero-alpha-D-manno-Heptose 1-phosphate. D-glycero-alpha-D-manno-Heptose 1,7-bisphosphate + H2O <=> D-glycero-alpha-D-manno-Heptose 1-phosphate + Orthophosphate (R09771, EC 3.1.3.83). Catalysed by D-glycero-D-manno-heptose 1,7-bisphosphate phosphatase: TOPB45_1164.
(4) D-glycero-alpha-D-manno-Heptose 1-phosphate => GDP-D-glycero-alpha-D-manno-heptose. Reaction R09772. No gene is listed for this step.

Further reactions
- UDP-glucose => UDP-glucuronate. UDP-glucose + H2O + 2 NAD+ <=> UDP-glucuronate + 2 NADH + 2 H+ (R00286, EC 1.1.1.22). Catalysed by UDPglucose 6-dehydrogenase: TOPB45_1499.
- UDP-N-acetyl-2-amino-2-deoxy-D-glucuronate => UDP-2-acetamido-2-deoxy-alpha-D-ribo-hex-3-uluronate. UDP-N-acetyl-2-amino-2-deoxy-D-glucuronate + NAD+ <=> UDP-2-acetamido-2-deoxy-alpha-D-ribo-hex-3-uluronate + NADH + H+ (R10140, EC 1.1.1.335). Catalysed by UDP-N-acetyl-2-amino-2-deoxyglucuronate dehydrogenase: TOPB45_1236.
- UDP-2-acetamido-2-deoxy-alpha-D-ribo-hex-3-uluronate => UDP-2-acetamido-3-amino-2,3-dideoxy-alpha-D-glucuronate. UDP-2-acetamido-2-deoxy-alpha-D-ribo-hex-3-uluronate + L-Glutamate <=> UDP-2-acetamido-3-amino-2,3-dideoxy-alpha-D-glucuronate + 2-Oxoglutarate (R10141, EC 2.6.1.98). Catalysed by UDP-2-acetamido-2-deoxy-ribo-hexuluronate aminotransferase: TOPB45_1002.
- D-Mannose 1-phosphate <=> GDP-mannose. GTP + D-Mannose 1-phosphate <=> Diphosphate + GDP-mannose (R00885, EC 2.7.7.13). Catalysed by mannose-1-phosphate guanylyltransferase: TOPB45_1403; mannose-1-phosphate guanylyltransferase / mannose-6-phosphate isomerase: TOPB45_0321.
- D-Glucose 1-phosphate <=> UDP-glucose. UTP + D-Glucose 1-phosphate <=> Diphosphate + UDP-glucose (R00289, EC 2.7.7.9). Catalysed by UTP--glucose-1-phosphate uridylyltransferase: TOPB45_1510.

Compounds on the reference map, across all species
UDP-glucose; UDP-N-acetyl-alpha-D-glucosamine; UDP-alpha-D-galactose; D-Fructose 6-phosphate; GDP-mannose; D-Glucose 1-phosphate; CMP-N-acetylneuraminate; UDP-glucuronate; UDP-N-acetyl-D-galactosamine; N-Acetylneuraminate; D-Mannose 6-phosphate; GDP-L-fucose; CDP-glucose; UDP-D-galacturonate; D-Mannose 1-phosphate; N-Acetyl-D-mannosamine; dTDP-4-dehydro-beta-L-rhamnose; dTDP-glucose; UDP-N-acetyl-D-mannosamine; CDP-4-dehydro-6-deoxy-D-glucose; GDP-4-dehydro-6-deoxy-D-mannose; CDP-abequose; UDP-L-iduronate; GDP-6-deoxy-D-talose; GDP-6-deoxy-D-mannose; dTDP-6-deoxy-beta-L-talose; dTDP-L-rhamnose; CDP-3,6-dideoxy-D-glucose; CDP-3,6-dideoxy-D-mannose; UDP-alpha-D-galactofuranose; dTDP-4-amino-4,6-dideoxy-D-glucose; CDP-4-dehydro-3,6-dideoxy-D-glucose; dTDP-4-amino-4,6-dideoxy-D-galactose; N-Acetyl-alpha-D-glucosamine 1-phosphate; UDP-N-acetyl-2-amino-2-deoxy-D-glucuronate; UDP-2-acetamido-4-dehydro-2,6-dideoxyglucose; UDP-2-acetamido-4-amino-2,4,6-trideoxy-alpha-D-glucose; dTDP-4-acetamido-4,6-dideoxy-D-glucose; UDP-N-acetyl-D-mannosaminouronate; dTDP-D-fucose; dTDP-4-oxo-6-deoxy-D-glucose; dTDP-3-oxo-6-deoxy-D-glucose; dTDP-3-amino-3,6-dideoxy-D-glucose; UDP-N-acetyl-D-galactosaminuronic acid; CDP-4-dehydro-3,6-dideoxy-D-glucose epimer; CDP-ascarylose; UDP-2,3-diacetamido-2,3-dideoxy-alpha-D-glucuronate; UDP-2,3-diacetamido-2,3-dideoxy-alpha-D-mannuronate; UDP-2-acetamido-2,6-dideoxy-beta-L-arabino-hexos-4-ulose; dTDP-3-amino-3,6-dideoxy-alpha-D-galactopyranose; dTDP-3-dehydro-6-deoxy-alpha-D-galactopyranose; UDP-4-amino-4,6-dideoxy-N-acetyl-beta-L-altrosamine; UDP-2,4-bis(acetamido)-2,4,6-trideoxy-beta-L-altropyranose; 2,4-Bis(acetamido)-2,4,6-trideoxy-beta-L-altropyranose; Pseudaminic acid; CMP-pseudaminic acid; dTDP-3-acetamido-3,6-dideoxy-alpha-D-galactopyranose; UDP-2-acetamido-3-amino-2,3-dideoxy-alpha-D-glucuronate; UDP-2-acetamido-2-deoxy-alpha-D-ribo-hex-3-uluronate; dTDP-4-acetamido-4,6-dideoxy-alpha-D-galactose; GDP-4-dehydro-3,6-dideoxy-alpha-D-mannose; GDP-beta-L-colitose; GDP-4-amino-4,6-dideoxy-alpha-D-mannose; GDP-4-acetamido-4,6-dideoxy-alpha-D-mannose; dTDP-alpha-D-fucofuranose; UDP-2-acetamido-2,6-dideoxy-beta-L-talose; UDP-2-acetamido-2,6-dideoxy-beta-L-lyxo-4-hexulose; UDP-N-acetyl-beta-L-fucosamine; UDP-2-acetamido-2-deoxy-alpha-D-galacturonamide; UDP-2,3-dideoxy-2-acetamido-3-acetamidino-alpha-D-mannuronic acid; UDP-2-acetamido-4-(D-alanylamino)-2,4,6-trideoxy-alpha-D-glucopyranose; UDP-2-acetamido-4-(D-alanylamino)-2,4,6-trideoxy-alpha-D-mannopyranose; 2-Acetamido-4-(D-alanylamino)-2,4,6-trideoxy-D-mannopyranose; 5-N-Acetyl-7-N-(D-alanyl)-legionaminic acid; CMP-5-N-acetyl-7-N-(D-alanyl)-legionaminic acid; UDP-2,4-diacetamido-2,4,6-trideoxy-beta-L-idose; UDP-2,4-diacetamido-2,4,6-trideoxy-beta-L-gulose; 2,4-Diacetamido-2,4,6-trideoxy-beta-L-gulose; 5,7-Diacetamido-3,5,7,9-tetradeoxy-L-glycero-D-galacto-non-2-ulosonic acid; CMP-5,7-diacetamido-3,5,7,9-tetradeoxy-L-glycero-D-galacto-non-2-ulosonic acid; dTDP-3-acetamido-3,6-dideoxy-alpha-D-glucose; UDP-2-acetamido-2,6-dideoxy-beta-L-mannose; UDP-2-acetamido-2,6-dideoxy-beta-L-glucose; UDP-2-acetamido-2,6-dideoxy-alpha-D-galactose; UDP-2-acetamido-2,6-dideoxy-alpha-D-glucose; UDP-2,6-dideoxy-2-acetamidino-beta-L-galactose; UDP-4-amino-4,6-dideoxy-N-acetyl-beta-L-idosamine; GDP-N-formyl-alpha-D-perosamine; UDP-2-acetamido-4-amino-2,4,6-trideoxy-D-galactose; UDP-2-acetamido-2-deoxy-L-altruronic acid

Name of this pathway: O-Antigen nucleotide sugar biosynthesis - Thermodesulfobacterium geofontis
KEGG pathway top00541
Class: Metabolism > Glycan biosynthesis and metabolism

The O-antigen is a repetitive glycan polymer with a repeat unit of two to six sugar residues, and comprises the outermost and immunogenic domain of the lipopolysaccharide (map00540). Most of the sugar residues are derived from nucleotide sugars and the genes for their biosynthesis seem to be well conserved among Gram-negative bacterial species. They include UDP-sugars synthesized from Glc-1P via UDP-Glc or from GlcNAc-1P via UDP-GlcNAc, GDP-sugars synthesized from Fru-6P via GDP-Man, and dTDP-sugars and CDP-sugars synthesized from Glc-1P via dTDP-Glc and CDP-Glc, respectively. CMP-sugars are also synthesized from UDP-GlcNAc. The O-antigen nucleotide sugar biosynthesis genes often form gene clusters with glycosyltransferase genes and other processing genes such as for translocation and polymerization.

Modules complete in this genome
- CMP-KDO biosynthesis, ribulose-5P => CMP-KDO (M00063)
- dTDP-L-Rha biosynthesis, Glc-1P => dTDP-L-Rha (M00793)

Related pathways
- Amino sugar and nucleotide sugar metabolism
